Organism: Cucumis sativus L.
Source: MapMan bin assignment (PLAZA 5.0)

Nucleoporin (2):
CsaV3_2G036160 CsaV3_4G009380

Nucleoporin (1):
CsaV3_6G009050

Nucleoporin (1):
CsaV3_6G042900

Nucleoporin (1):
CsaV3_5G030360

Nucleoporin (1):
CsaV3_7G035410

MapMan bin: Protein translocation > nucleus > nucleocytoplasmic transport > nuclear pore complex (NPC) > central subcomplex
Identifier: 23.5.1.1.6
Parent bin: Protein translocation > nucleus > nucleocytoplasmic transport > nuclear pore complex (NPC)
Child terms with annotated genes: Protein translocation > nucleus > nucleocytoplasmic transport > nuclear pore complex (NPC) > central subcomplex > nucleoporin (NUP98) (2); Protein translocation > nucleus > nucleocytoplasmic transport > nuclear pore complex (NPC) > central subcomplex > nucleoporin (NUP62) (1); Protein translocation > nucleus > nucleocytoplasmic transport > nuclear pore complex (NPC) > central subcomplex > nucleoporin (NUP58) (1); Protein translocation > nucleus > nucleocytoplasmic transport > nuclear pore complex (NPC) > central subcomplex > nucleoporin (NUP54) (1); Protein translocation > nucleus > nucleocytoplasmic transport > nuclear pore complex (NPC) > central subcomplex > nucleoporin (NUP35) (1)
